A KEGG organism pathway
Organism: Clostridium caseinilyticum (Prokaryotes > Bacteria > Clostridia > Clostridium)
Genes are placed on KEGG's reference pathway by orthology. The organism may not use every step.
Only part of this genome's gene assignments is listed here.

[Reactions]
- (S)-1-Pyrroline-5-carboxylate <=> L-Proline. L-Proline + NADP+ <=> (S)-1-Pyrroline-5-carboxylate + NADPH + H+ (R01251, EC 1.5.1.2). Catalysed by pyrroline-5-carboxylate reductase: proC (ACFLKC_15085).
- (S)-1-Pyrroline-5-carboxylate <=> L-Proline. L-Proline + NAD+ <=> (S)-1-Pyrroline-5-carboxylate + NADH + H+ (R01248, EC 1.5.1.2). Catalysed by pyrroline-5-carboxylate reductase: proC.
- L-1-Pyrroline-3-hydroxy-5-carboxylate => Hydroxyproline. Hydroxyproline + NAD+ <=> L-1-Pyrroline-3-hydroxy-5-carboxylate + NADH + H+ (R03291, EC 1.5.1.2). Catalysed by pyrroline-5-carboxylate reductase: proC.
- L-1-Pyrroline-3-hydroxy-5-carboxylate => Hydroxyproline. Hydroxyproline + NADP+ <=> L-1-Pyrroline-3-hydroxy-5-carboxylate + NADPH + H+ (R03293, EC 1.5.1.2). Catalysed by pyrroline-5-carboxylate reductase: proC.
- D-Proline => 5-Aminopentanoate. 5-Aminopentanoate <=> D-Proline (R02825, EC 1.21.4.1). Catalysed by D-proline reductase (dithiol) PrdB: prdB (ACFLKC_11080), prdB (ACFLKC_11145), prdB (ACFLKC_17385).
- Peptide => L-Proline. Peptide + H2O <=> L-Proline + Peptide (R00135, EC 3.4.11.5). Catalysed by proline iminopeptidase: pepI (ACFLKC_09025).

This pathway is Arginine and proline metabolism - Clostridium caseinilyticum.
KEGG pathway ccak00330
Class: Metabolism > Amino acid metabolism
